Organism: Komagataeibacter swingsii. Proteins placed by automatic annotation (unreviewed entries).

Member: ribonucleoside-diphosphate reductase (EC 1.17.4.1). Genes: CFR76_10250 (A0A2V4RLC5), CFR76_10245 (A0A2V4RPA3), CFR76_12760 (A0A2V4SA35)
  a 2'-deoxyribonucleoside 5'-diphosphate + [thioredoxin]-disulfide + H2O = a ribonucleoside 5'-diphosphate + [thioredoxin]-dithiol [RHEA:23252]

Pathway: DNA replication (genetic information processing) in Komagataeibacter swingsii.
